Tryptophan metabolism - Chryseobacterium gambrini
KEGG pathway cgam00380
Organism: Chryseobacterium gambrini (Prokaryotes > Bacteria > Bacteroidota > Chryseobacterium)
Genes are placed on KEGG's reference pathway by orthology. The organism may not use every step.
Only part of this genome's gene assignments is listed here.
Class: Metabolism > Amino acid metabolism

Reactions
* 3-Hydroxyanthranilate => Cinnavalininate. 2 3-Hydroxyanthranilate + 4 Oxygen <=> Cinnavalininate + 2 Superoxide + 2 Hydrogen peroxide + 2 H+ (R02670, EC 1.11.1.21). Catalysed by catalase-peroxidase: katG (PFY09_08580).
* 2-Oxoadipate => Glutaryl-CoA. 2-Oxoadipate + CoA + NAD+ <=> Glutaryl-CoA + CO2 + NADH + H+ (R01933, EC 1.2.1.-). Catalysed by dihydrolipoyl dehydrogenase: lpdA (PFY09_03615), lpdA (PFY09_05245); 2-oxoglutarate dehydrogenase E2 component (dihydrolipoamide succinyltransferase): PFY09_03265.
* Acetoacetyl-CoA => Acetyl-CoA. 2 Acetyl-CoA <=> CoA + Acetoacetyl-CoA (R00238, EC 2.3.1.9). Catalysed by acetyl-CoA C-acetyltransferase: PFY09_03080, PFY09_05935, PFY09_05970.
